Pathway: Vancomycin resistance - Bifidobacterium animalis subsp. lactis Bl-04
KEGG pathway blc01502
Organism: Bifidobacterium animalis subsp. lactis Bl-04 (Prokaryotes > Bacteria > Actinomycetota > Bifidobacterium)
The steps and any description are KEGG's general ones. This genome's genes are matched to them by orthology.
Class: Human Diseases > Drug resistance: antimicrobial

[Genes]
- Balac_0248: D-alanine-D-alanine ligase [K01921; EC 6.3.2.4]
- Balac_0584: alanine racemase [K01775; EC 5.1.1.1]
- Balac_1202: UDP-N-acetylmuramoyl-tripeptide--D-alanyl-D-alanine ligase [K01929; EC 6.3.2.10]
- mraY (Balac_1201): phospho-N-acetylmuramoyl-pentapeptide-transferase [K01000; EC 2.7.8.13]
- Balac_1198: UDP-N-acetylglucosamine transferase [K02563; EC 2.4.1.227]
